MapMan bin: Amino acid metabolism > biosynthesis > glutamate family > glutamate-derived amino acids > arginine > argininosuccinate lyase
Species: Ostreococcus lucimarinus
Database: MapMan bin assignment (Mercator4 X4, Ensembl Plants 39)
Identifier: 4.1.1.1.2.4
Parent bin: Amino acid metabolism > biosynthesis > glutamate family > glutamate-derived amino acids > arginine

Genes assigned to this bin (1):
- OSTLU_26950 (predicted protein)
